Histidine metabolism in Actinomyces slackii ATCC 49928
Subsystem of EMBL GEMs Actinomyces slackii ATCC 49928, a genome-scale metabolic model of Actinomyces slackii ATCC 49928. It holds 10 reactions and 10 genes.
The model file names no subsystems; reactions are grouped by the subsystem or pathway that their identifiers have in BiGG, VMH, KEGG or MetaCyc, so a group may be only a fragment of its pathway.

1. Phosphoribosylpyrophosphate synthetase, EC 2.7.6.1
   ATP + Alpha-D-Ribose 5-phosphate ⇌ AMP + H+ + 5-Phospho-alpha-D-ribose 1-diphosphate  (cytosol)
   Genes: WP_026427870.1

2. ATP phosphoribosyltransferase, EC 2.4.2.17
   ATP + 5-Phospho-alpha-D-ribose 1-diphosphate → Diphosphate + 1-(5-Phosphoribosyl)-ATP  (cytosol)
   Genes: WP_026427433.1

3. Phosphoribosyl-ATP pyrophosphatase, EC 3.6.1.31
   H2O + 1-(5-Phosphoribosyl)-ATP → H+ + Diphosphate + 1-(5-Phosphoribosyl)-AMP  (cytosol)
   Genes: WP_026427432.1

4. Phosphoribosyl-AMP cyclohydrolase, EC 3.5.4.19
   H2O + 1-(5-Phosphoribosyl)-AMP → 1-(5-Phosphoribosyl)-5-[(5-phosphoribosylamino)methylideneamino]imidazole-4-carboxamide  (cytosol)
   Genes: WP_051281377.1

5. 1-(5-phosphoribosyl)-5-[(5-phosphoribosylamino)methylideneamino)imidazole-4-carboxamide isomerase, EC 5.3.1.16
   1-(5-Phosphoribosyl)-5-[(5-phosphoribosylamino)methylideneamino]imidazole-4-carboxamide ⇌ 5-[(5-phospho-1-deoxyribulos-1-ylamino)methylideneamino]-1-(5-phosphoribosyl)imidazole-4-carboxamide  (cytosol)
   Genes: WP_026427355.1

6. Imidazole-glycerol-3-phosphate synthase, EC 4.1.3.-
   L-Glutamine + 5-[(5-phospho-1-deoxyribulos-1-ylamino)methylideneamino]-1-(5-phosphoribosyl)imidazole-4-carboxamide → 5-Amino-1-(5-Phospho-D-ribosyl)imidazole-4-carboxamide + D-erythro-1-(Imidazol-4-yl)glycerol 3-phosphate + L-Glutamate + H+  (cytosol)
   Genes: WP_026427766.1

7. Imidazoleglycerol-phosphate dehydratase, EC 4.2.1.19
   D-erythro-1-(Imidazol-4-yl)glycerol 3-phosphate → H2O + 3-(Imidazol-4-yl)-2-oxopropyl phosphate  (cytosol)
   Genes: WP_026427359.1

8. Histidinol-phosphate transaminase, EC 2.6.1.9
   L-Glutamate + 3-(Imidazol-4-yl)-2-oxopropyl phosphate → 2-Oxoglutarate + L-Histidinol phosphate  (cytosol)
   Genes: WP_026427360.1 or WP_034514611.1

9. Histidinol-phosphatase, EC 3.1.3.15
   H2O + L-Histidinol phosphate → L-Histidinol + Phosphate  (cytosol)

10. Histidinol dehydrogenase, EC 1.1.1.23
   H2O + L-Histidinol + 2 NAD+ → 3 H+ + L-Histidine + 2 NADH  (cytosol)
   Genes: WP_026426661.1

Genes: WP_026427433.1, WP_026426661.1, WP_026427360.1, WP_034514611.1, WP_026427766.1, WP_026427359.1, WP_051281377.1, WP_026427432.1, WP_026427355.1, WP_026427870.1